EMBL GEMs Bacillus dakarensis Marseille P3515: Glyoxylate Metabolism
Organism: Bacillus dakarensis Marseille P3515
3 reactions and 2 genes.
The model file names no subsystems; reactions are grouped by the subsystem or pathway that their identifiers have in BiGG, VMH, KEGG or MetaCyc, so a group may be only a fragment of its pathway.

1. Glycerate kinase, EC 2.7.1.31
   ATP + (R)-Glycerate → 3-Phospho-D-glycerate + ADP + H+  (cytosol)
   Genes: WP_077214342.1

2. Glycolate dehydrogenase (NAD), EC 1.1.1.79
   Glyoxylate + H+ + NADH → Glycolate + NAD+  (cytosol)
   Genes: WP_077212492.1

3. Glycolate dehydrogenase (NADP), EC 1.1.1.79
   Glyoxylate + H+ + NADPH → Glycolate + NADP+  (cytosol)
   Genes: WP_077212492.1

Genes: WP_077214342.1, WP_077212492.1